IMPA1: predicted functional interactions
Reactome functional interaction network. Organism: Homo sapiens.

IMPA1 has a predicted functional interaction (classifier score) with IMPA2 (0.97).